Organism: Chitinimonas arctica. Proteins placed by automatic annotation (unreviewed entries).

Sub-pathway: glycolate from 2-phosphoglycolate
Step 1 of 1: phosphoglycolate phosphatase (EC 3.1.3.18). Genes: FNU76_02205 (A0A516SB10)
  2-phosphoglycolate + H2O = glycolate + phosphate [RHEA:14369]

Pathway: glycolate biosynthesis (organic acid metabolism) in Chitinimonas arctica.
